Organism: Dianthus caryophyllus
Source: CarnationCyc enzyme list, placed on PMN pathways by enzyme name (computationally predicted pathway/genome database)

Steps:
1. 5-phospho-α-D-ribose 1-diphosphate + L-glutamine + H2O => 5-phospho-β-D-ribosylamine + diphosphate + L-glutamate (EC 2.4.2.14)
   enzyme: amidophosphoribosyltransferase, encoded by DCA61227, DCA8741, DCA15503
2. 5-phospho-β-D-ribosylamine + ATP + glycine => H+ + ADP + phosphate + N1-(5-phospho-β-D-ribosyl)glycinamide (EC 6.3.4.13)
   no enzyme is linked to this step in the database
3. an N10-formyltetrahydrofolate + N1-(5-phospho-β-D-ribosyl)glycinamide => a tetrahydrofolate + N2-formyl-N1-(5-phospho-β-D-ribosyl)glycinamide + H+ (EC 2.1.2.2)
   enzyme: phosphoribosylglycinamide formyltransferase, encoded by DCA27040, DCA49079, DCA49080
4. ATP + N2-formyl-N1-(5-phospho-β-D-ribosyl)glycinamide + L-glutamine + H2O => H+ + L-glutamate + ADP + phosphate + 2-(formamido)-N1-(5-phospho-β-D-ribosyl)acetamidine (EC 6.3.5.3)
   enzyme: phosphoribosylformylglycinamide synthetase, encoded by DCA8017
5. ATP + 2-(formamido)-N1-(5-phospho-β-D-ribosyl)acetamidine => H+ + ADP + phosphate + 5-amino-1-(5-phospho-β-D-ribosyl)imidazole (EC 6.3.3.1)
   enzyme: phosphoribosylformylglycinamide cyclo-ligase, encoded by DCA32678
6. 5-amino-1-(5-phospho-β-D-ribosyl)imidazole + CO2 <=> 2 H+ + 5-amino-1-(5-phospho-D-ribosyl)imidazole-4-carboxylate (EC 4.1.1.21)
   enzyme: phosphoribosylaminoimidazole carboxylase, encoded by DCA53206
7. ATP + 5-amino-1-(5-phospho-D-ribosyl)imidazole-4-carboxylate + L-aspartate => H+ + ADP + phosphate + 5'-phosphoribosyl-4-(N-succinocarboxamide)-5-aminoimidazole (EC 6.3.2.6)
   enzyme: phosphoribosylaminoimidazole-succinocarboxamide synthase, encoded by DCA52716, DCA52718
8. 5'-phosphoribosyl-4-(N-succinocarboxamide)-5-aminoimidazole => fumarate + 5-amino-1-(5-phospho-D-ribosyl)imidazole-4-carboxamide (EC 4.3.2.2)
   enzyme: 5'-phosphoribosyl-4-(N-succinocarboxamide)-5-aminoimidazole lyase, encoded by DCA56447
9. an N10-formyltetrahydrofolate + 5-amino-1-(5-phospho-D-ribosyl)imidazole-4-carboxamide => a tetrahydrofolate + 5-formamido-1-(5-phospho-D-ribosyl)-imidazole-4-carboxamide (EC 2.1.2.3)
   enzyme: AICAR transformylase, encoded by DCA6866, DCA3273, DCA41512, DCA16435
10. 5-formamido-1-(5-phospho-D-ribosyl)-imidazole-4-carboxamide => IMP + H2O (EC 3.5.4.10)
   enzyme: IMP cyclohydrolase, encoded by DCA6866, DCA3273, DCA41512, DCA16435
11. IMP + H2O + NAD+ <=> XMP + NADH + H+ (EC 1.1.1.205)
   enzyme: inosine 5'-monophosphate dehydrogenase, encoded by DCA39937, DCA32880
12. XMP + H2O + L-glutamine + ATP => 2 H+ + L-glutamate + GMP + diphosphate + AMP (EC 6.3.5.2)
   enzyme: xanthosine-5'-phosphate:L-glutamine amido-ligase (AMP-forming), encoded by DCA31715, DCA8570
13. ATP + GMP <=> ADP + GDP (EC 2.7.4.8)
   enzyme: guanylate kinase, encoded by DCA8082, DCA32566, DCA48219
14. ATP + GDP => ADP + GTP (EC 2.7.4.6)
   no enzyme is linked to this step in the database
15. GDP + a reduced thioredoxin => dGDP + an oxidized thioredoxin + H2O (EC 1.17.4.1)
   enzyme: ribonucleoside-diphosphate reductase, encoded by DCA17456, DCA38661, DCA56564
16. ATP + dGDP => ADP + dGTP (EC 2.7.4.6)
   no enzyme is linked to this step in the database
17. L-aspartate + IMP + GTP => adenylosuccinate + phosphate + GDP + 2 H+ (EC 6.3.4.4)
   enzyme: adenylosuccinate synthetase, encoded by DCA50800, DCA58852
18. adenylosuccinate => AMP + fumarate (EC 4.3.2.2)
   enzyme: adenylosuccinate lyase, encoded by DCA56447
19. ATP + AMP <=> 2 ADP (EC 2.7.4.3)
   enzyme: adenylate kinase, encoded by DCA43323, DCA44491, DCA61146, DCA5157, DCA61709, DCA51815, DCA26786, DCA55712, DCA744, DCA45973, DCA8687, DCA8690, DCA54074, DCA57927, DCA23770, DCA34199
20. ADP + a reduced thioredoxin => dADP + an oxidized thioredoxin + H2O (EC 1.17.4.1)
21. ATP + dADP => ADP + dATP (EC 2.7.4.6)
   no enzyme is linked to this step in the database

Genes (44): DCA61227, DCA8741, DCA15503, DCA27040, DCA49079, DCA49080, DCA8017, DCA32678, DCA53206, DCA52716, DCA52718, DCA56447, DCA6866, DCA3273, DCA41512, DCA16435, DCA39937, DCA32880, DCA31715, DCA8570, DCA8082, DCA32566, DCA48219, DCA17456, DCA38661, DCA56564, DCA50800, DCA58852, DCA43323, DCA44491, DCA61146, DCA5157, DCA61709, DCA51815, DCA26786, DCA55712, DCA744, DCA45973, DCA8687, DCA8690, DCA54074, DCA57927, DCA23770, DCA34199

The pathway described above is: superpathway of purine nucleotides de novo biosynthesis I

Identifier: PWY-841
Synonyms: purine biosynthesis 2
Pathway class: Purine Nucleotide De Novo Biosynthesis
Sub-pathways: guanosine deoxyribonucleotides de novo biosynthesis I; guanosine ribonucleotides de novo biosynthesis; adenosine ribonucleotides de novo biosynthesis; inosine-5'-phosphate biosynthesis II; 5-aminoimidazole ribonucleotide biosynthesis I
Linked pathways: glycine -> glycine biosynthesis I
Evidence in the reference record: computational

Summary (from the reference record of this pathway):
Purine nucleotides participate in many aspects of cellular metabolism including the structure of DNA and RNA, serving as enzyme cofactors, functioning in cellular signaling, acting as phosphate group donors, and generating cellular energy. Maintenance of the proper balance of intracellular pools of these nucleotides is critical to normal function. This occurs through a combination of de novo biosynthesis and salvage pathways for pre-existing purine bases, nucleosides and nucleotides. The de novo biosynthetic pathway for purine nucleotides is highly conserved among organisms, but its regulation and the organization of the genes encoding the enzymes vary. This fourteen step pathway contains ten steps that branch at IMP to form AMP and GMP, each in two steps. Regulation of the pathway has been well studied in microbes such as Escherichia coli, Bacillus subtilis and Saccharomyces cerevisiae, but little is known about its regulation in higher eukaryotes (metazoa and plants [PMID 8938402]). The pathway appears to vary in archaea [PMID 9150241]. Some organisms, such as the mycoplasmas, do not biosynthesize purine and pyrimidine bases de novo and must rely on salvage pathways [PMID 11737647]. In Saccharomyces cerevisiae regulation of the pathway occurs at both the enzyme level as shown in this pathway, and at the genetic level. For example, at the genetic level positive-acting regulatory proteins Bas1 and Pho2 and biosynthetic intermediates 5'-phosphoribosyl-4-(N-succinocarboxamide)-5-aminoimidazole and/or 5-amino-1-(5-phospho-D-ribosyl)imidazole-4-carboxamide are required to derepress ADE gene expression. Reviewed in [PMID 17052198] and [PMID 1574589].
